# External stimuli response > virus > virus movement > plasmodesmal protein (PDLP)

Organism: Triticum aestivum
Source: MapMan bin assignment (PLAZA 5.0)

Genes assigned to this bin (14):
- LOC123093736 (plasmodesmata-located protein 3)
- LOC123152500 (plasmodesmata-located protein 6)
- LOC123161780 (plasmodesmata-located protein 6)
- LOC123130937 (plasmodesmata-located protein 6)
- LOC123144951 (plasmodesmata-located protein 8)
- LOC123169753 (plasmodesmata-located protein 6)
- LOC123189921 (plasmodesmata-located protein 8)
- LOC123046147 (plasmodesmata-located protein 8)
- LOC123098978 (plasmodesmata-located protein 2)
- LOC123141773 (plasmodesmata-located protein 6)
- LOC123139423 (plasmodesmata-located protein 6-like)
- LOC123105914 (plasmodesmata-located protein 2)
- LOC123127857 (plasmodesmata-located protein 8)
- LOC123137787 (plasmodesmata-located protein 8)

Identifier: 26.11.1.1
Parent bin: External stimuli response > virus > virus movement
